Organism: Natranaerovirga hydrolytica. Proteins placed by automatic annotation (unreviewed entries).

Sub-pathway: CDP-diacylglycerol from sn-glycerol 3-phosphate
Step 3 of 3: phosphatidate cytidylyltransferase (EC 2.7.7.41). Genes: EDC19_0331 (A0A4R1N4Q4)
  a 1,2-diacyl-sn-glycero-3-phosphate + CTP + H(+) = a CDP-1,2-diacyl-sn-glycerol + diphosphate [RHEA:16229]

Pathway: CDP-diacylglycerol biosynthesis (phospholipid metabolism) in Natranaerovirga hydrolytica.
